Lagging strand synthesis

Organism: Triticum dicoccoides
Source: Plant Reactome R-TDI-9675885

Inferred computationally, by protein orthology, from the curated rice pathway; names of forms and residue numbers follow that pathway's proteins.

Parent pathway: DNA strand Elongation

Steps in order:

(1) Formation of Okazaki fragments
Inputs: Processive complex
Outputs: Processive complex:Okazaki fragment
Takes place in: nucleoplasm
Catalysed by: DNA polymerase delta tetramer, DNA-directed DNA polymerase activity (EC 2.7.7.7)
Where:
  Processive complex = complex of DNA polymerase delta tetramer, RNA primer:DNA primer:origin duplex:PCNA homotrimer
  DNA polymerase delta tetramer = complex of Homologues of POLD1, Homologues of POLD2, TRIDC3AG017540, Homologues of POLD4
  Homologues of POLD1 = any of LOC119295286, LOC119286491
  Homologues of POLD2 = any of TRIDC4BG054140, LOC119303922
  Homologues of POLD4 = any of LOC119311181, LOC119302497
  RNA primer:DNA primer:origin duplex:PCNA homotrimer = complex of RNA primer:origin duplex:DNA primer, PCNA homotrimer
  RNA primer:origin duplex:DNA primer = complex of DNA primer, RNA primer:origin duplex:DNA polymerase alpha:primase complex
  RNA primer:origin duplex:DNA polymerase alpha:primase complex = complex of RNA primer, origin of replication, DNA polymerase alpha:primase
  DNA polymerase alpha:primase = complex of Homologues of POLA1, Homologues of POLA2, Homologues of POLA3, Ghost homologue of POLA4
  Homologues of POLA1 = any of TRIDC3AG054590, TRIDC3BG061140
  Homologues of POLA2 = any of TRIDC7BG056250, LOC119330458
  Homologues of POLA3 = any of LOC119354964, LOC119364099
  PCNA homotrimer = complex of 3 Homologues of PCNA
  Homologues of PCNA = any of TRIDC6BG065280, LOC119318411, TRIDC2AG052700, TRIDC2BG055760
  Processive complex:Okazaki fragment = complex of Processive complex, Okazaki fragment
Follows, from another pathway: Formation of Processive complex (in Leading strand synthesis)
Next: step 2

(2) Formation of Flap intermediate
Inputs: Processive complex:Okazaki fragment
Outputs: Processive complex:Okazaki fragment:Flap
Takes place in: nucleoplasm
Where:
  Processive complex:Okazaki fragment:Flap = complex of Processive complex:Okazaki fragment, Flap
Next: step 3

(3) Binding of RPA to the Flap
Inputs: RPA-C + Processive complex:Okazaki fragment:Flap
Outputs: Processive complex:Okazaki fragment:Flap:RPA heterotrimer
Takes place in: nucleoplasm
Where:
  RPA-C = complex of Ghost homologue of RPA3, Homologues of RPA1C, Homologues of RPA2C
  Homologues of RPA1C = any of LOC119316950, TRIDC1AG015700, LOC119364499, LOC119324153, LOC119359554
  Homologues of RPA2C = any of TRIDC7BG053330, TRIDC7AG060280
  Processive complex:Okazaki fragment:Flap:RPA heterotrimer = complex of Processive complex:Okazaki fragment:Flap, RPA-C

Members (24): LOC119286491, LOC119295286, LOC119302497, LOC119303922, LOC119311181, LOC119316950, LOC119318411, LOC119324153, LOC119330458, LOC119354964, LOC119359554, LOC119364099, LOC119364499, TRIDC1AG015700, TRIDC2AG052700, TRIDC2BG055760, TRIDC3AG017540, TRIDC3AG054590, TRIDC3BG061140, TRIDC4BG054140, TRIDC6BG065280, TRIDC7AG060280, TRIDC7BG053330, TRIDC7BG056250